# Coenzyme metabolism > thiamine pyrophosphate biosynthesis > thiazole biosynthesis > biosynthetic protein (Thi4)

Organism: Trochodendron aralioides
Source: MapMan bin assignment (PLAZA 5.0)

Genes assigned to this bin (2):
- TAR626G0612
- TAR629G2657

Identifier: 7.2.2.1
Parent bin: Coenzyme metabolism > thiamine pyrophosphate biosynthesis > thiazole biosynthesis
